One subsystem of EMBL GEMs Dysgonomonas macrotermitis DSM 27370, a genome-scale metabolic model of Dysgonomonas macrotermitis DSM 27370: 83 reactions and 70 genes.
The model file names no subsystems; reactions are grouped by the subsystem or pathway that their identifiers have in BiGG, VMH, KEGG or MetaCyc, so a group may be only a fragment of its pathway.

1. 4-aminobenzoate synthase, EC 4.1.3.38
   4-amino-4-deoxychorismate => 4-Aminobenzoate + H+ + Pyruvate  (cytosol)
   Genes: WP_062184535.1

2. Dihydropteroate synthase, EC 2.5.1.15
   4-Aminobenzoate + 6-hydroxymethyl-dihydropterin pyrophosphate => Dihydropteroate + Diphosphate  (cytosol)
   Genes: WP_062181251.1

3. Dihydrofolate synthase, EC 6.3.2.17
   ATP + Dihydropteroate + L-Glutamate => ADP + 7,8-Dihydrofolate + H+ + Phosphate  (cytosol)
   Genes: WP_062175563.1

4. Dihydrofolate reductase, EC 1.5.1.3
   7,8-Dihydrofolate + H+ + NADPH <=> NADP+ + 5,6,7,8-Tetrahydrofolate  (cytosol)
   Genes: WP_062176147.1

5. 1-deoxy-D-xylulose 5-phosphate synthase, EC 2.2.1.7
   Glyceraldehyde 3-phosphate + H+ + Pyruvate => CO2 + 1-deoxy-D-xylulose 5-phosphate  (cytosol)
   Genes: WP_062181651.1

6. 1-deoxy-D-xylulose reductoisomerase, EC 1.1.1.267
   1-deoxy-D-xylulose 5-phosphate + H+ + NADPH => 2-C-methyl-D-erythritol 4-phosphate + NADP+  (cytosol)
   Genes: WP_062182031.1

7. 2-C-methyl-D-erythritol 4-phosphate cytidylyltransferase, EC 2.7.7.60
   2-C-methyl-D-erythritol 4-phosphate + CTP + H+ => 4-(cytidine 5'-diphospho)-2-C-methyl-D-erythritol + Diphosphate  (cytosol)
   Genes: WP_062178600.1

8. 4-(cytidine 5'-diphospho)-2-C-methyl-D-erythritol kinase, EC 2.7.1.148
   4-(cytidine 5'-diphospho)-2-C-methyl-D-erythritol + ATP => 2-phospho-4-(cytidine 5'-diphospho)-2-C-methyl-D-erythritol + ADP + H+  (cytosol)
   Genes: WP_062184468.1

9. 2-C-methyl-D-erythritol 2,4-cyclodiphosphate synthase, EC 4.6.1.12
   2-phospho-4-(cytidine 5'-diphospho)-2-C-methyl-D-erythritol => 2-C-methyl-D-erythritol 2,4-cyclodiphosphate + CMP  (cytosol)
   Genes: WP_062181024.1

10. Pyridoxine 5'-phosphate synthase
   1-deoxy-D-xylulose 5-phosphate + NAD+ + O-Phospho-4-hydroxy-L-threonine => CO2 + H+ + 2 H2O + NADH + Pyridoxine 5'-phosphate + Phosphate  (cytosol)
   Genes: WP_062175664.1 and WP_062182773.1

11. Pyridoxine 5'-phosphate oxidase, EC 1.4.3.5
   O2 + Pyridoxine 5'-phosphate => Hydrogen peroxide + Pyridoxal 5'-phosphate  (cytosol)
   Genes: WP_062175609.1

12. D-alanine transaminase
   D-Alanine + Pyridoxal 5'-phosphate => Pyridoxamine 5'-phosphate + Pyruvate  (cytosol)
   Genes: WP_062181317.1

13. Hypothetical enyme, EC 3.1.3.74
   H2O + Pyridoxamine 5'-phosphate => Phosphate + Pyridoxamine  (cytosol)

14. Pyridoxamine kinase, EC 2.7.1.35
   ATP + Pyridoxamine => ADP + H+ + Pyridoxamine 5'-phosphate  (cytosol)
   Genes: WP_062180409.1

15. Pyridoxamine 5'-phosphate oxidase, EC 1.4.3.5
   H2O + O2 + Pyridoxamine 5'-phosphate => Hydrogen peroxide + Ammonium + Pyridoxal 5'-phosphate  (cytosol)
   Genes: WP_062175609.1

16. Alanine transaminase
   L-Alanine + Pyridoxal 5'-phosphate => Pyridoxamine 5'-phosphate + Pyruvate  (cytosol)
   Genes: WP_062181317.1

17. Aspartate 1-decarboxylase, EC 4.1.1.15
   L-Aspartate + H+ => Beta-Alanine + CO2  (cytosol)
   Genes: WP_062181100.1

18. Pantothenate synthase, EC 6.3.2.1
   Beta-Alanine + ATP + (R)-Pantoate => AMP + H+ + (R)-Pantothenate + Diphosphate  (cytosol)
   Genes: WP_062181103.1

19. Pantothenate kinase, EC 2.7.1.33
   ATP + (R)-Pantothenate => D-4'-Phosphopantothenate + ADP + H+  (cytosol)
   Genes: WP_062177765.1 or WP_062180643.1

20. Phosphopantothenate-cysteine ligase, EC 6.3.2.5
   D-4'-Phosphopantothenate + CTP + L-Cysteine => N-((R)-4-Phosphopantothenoyl)-L-cysteine + CMP + H+ + Diphosphate  (cytosol)
   Genes: WP_062175578.1

21. Phosphopantothenoylcysteine decarboxylase, EC 4.1.1.36
   N-((R)-4-Phosphopantothenoyl)-L-cysteine + H+ => CO2 + Pantetheine 4'-phosphate  (cytosol)
   Genes: WP_062175578.1

22. Pantetheine-phosphate adenylyltransferase, EC 2.7.7.3
   ATP + H+ + Pantetheine 4'-phosphate => Dephospho-CoA + Diphosphate  (cytosol)
   Genes: WP_082141851.1

23. Dephospho-CoA kinase, EC 2.7.1.24
   ATP + Dephospho-CoA => ADP + CoA + H+  (cytosol)
   Genes: WP_062184882.1

24. L-aspartate oxidase, EC 1.4.3.16
   L-Aspartate + O2 => H+ + Hydrogen peroxide + Iminoaspartate  (cytosol)

25. Quinolinate synthase, EC 2.5.1.72
   Dihydroxyacetone phosphate + Iminoaspartate => 2 H2O + Phosphate + Quinolinate  (cytosol)
   Genes: WP_062180929.1

26. Nicotinate-nucleotide diphosphorylase (carboxylating), EC 2.4.2.19
   2 H+ + 5-Phospho-alpha-D-ribose 1-diphosphate + Quinolinate => CO2 + Nicotinate D-ribonucleotide + Diphosphate  (cytosol)
   Genes: WP_062180937.1

27. 3,4-Dihydroxy-2-butanone-4-phosphate synthase, EC 4.1.99.12
   D-Ribulose 5-phosphate => 3,4-dihydroxy-2-butanone 4-phosphate + Formate + H+  (cytosol)
   Genes: WP_062179960.1

28. Riboflavin synthase, EC 2.5.1.78
   4-(1-D-Ribitylamino)-5-aminouracil + 3,4-dihydroxy-2-butanone 4-phosphate => 6,7-Dimethyl-8-(1-D-ribityl)lumazine + 2 H2O + Phosphate  (cytosol)
   Genes: WP_062177336.1 and WP_062183674.1

29. Riboflavin synthase, EC 2.5.1.9
   2 6,7-Dimethyl-8-(1-D-ribityl)lumazine => 4-(1-D-Ribitylamino)-5-aminouracil + Riboflavin  (cytosol)
   Genes: WP_062177336.1 or (WP_062177336.1 and WP_062183674.1)

30. Riboflavin kinase, EC 2.7.1.26
   ATP + Riboflavin => ADP + FMN + H+  (cytosol)
   Genes: WP_062182193.1

31. FMN adenylyltransferase, EC 2.7.7.2
   ATP + FMN + H+ => FAD + Diphosphate  (cytosol)
   Genes: WP_062182193.1

32. FMN reductase, EC 1.5.1.42
   FMN + H+ + NADH => Reduced FMN + NAD+  (cytosol)
   Genes: WP_062180206.1

33. 1-hydroxy-2-methyl-2-(E)-butenyl 4-diphosphate reductase (dmpp), EC 1.17.1.2
   H+ + 1-hydroxy-2-methyl-2-(E)-butenyl 4-diphosphate + NADH => Dimethylallyl diphosphate + H2O + NAD+  (cytosol)
   Genes: WP_062183505.1 or WP_062185030.1

34. Dimethylallyltranstransferase, EC 2.5.1.1
   Dimethylallyl diphosphate + Isopentenyl diphosphate => Geranyl diphosphate + Diphosphate  (cytosol)
   Genes: WP_062176257.1 or WP_062183767.1

35. Geranyltranstransferase, EC 2.5.1.10
   Geranyl diphosphate + Isopentenyl diphosphate => Farnesyl diphosphate + Diphosphate  (cytosol)
   Genes: WP_062176257.1 or WP_062183767.1

36. Octaprenyl pyrophosphate synthase, EC 2.5.1.90
   Farnesyl diphosphate + 5 Isopentenyl diphosphate => All-trans-Octaprenyl diphosphate + 5 Diphosphate  (cytosol)
   Genes: WP_062183767.1

37. 1,4-dihydroxy-2-naphthoate octaprenyltransferase
   1,4-Dihydroxy-2-naphthoate + All-trans-Octaprenyl diphosphate => 2-Demethylmenaquinone 8 + CO2 + H+ + Diphosphate  (cytosol)
   Genes: WP_062183315.1

38. S-adenosylmethione:2-demethylmenaquinone methyltransferase
   2-Demethylmenaquinone 8 + S-Adenosyl-L-methionine => S-Adenosyl-L-homocysteine + H+ + Menaquinone 8  (cytosol)
   Genes: WP_062176716.1

39. 1,4-dihydroxy-2-naphthoate octaprenyltransferase, EC 2.5.1.74
   1,4-Dihydroxy-2-naphthoate + H+ + All-trans-Octaprenyl diphosphate => 2-Demethylmenaquinol 8 + CO2 + Diphosphate  (cytosol)
   Genes: WP_062183315.1

40. S-adenosylmethione:2-demthylmenaquinole methyltransferase (menaquinone 8), EC 2.1.1.163
   2-Demethylmenaquinol 8 + S-Adenosyl-L-methionine => S-Adenosyl-L-homocysteine + H+ + Menaquinol 8  (cytosol)
   Genes: WP_062176716.1 or WP_062180250.1 or WP_062180415.1

41. Undecaprenyl diphosphate synthase, EC 2.5.1, 2.5.1.31, 2.5.1.
   Farnesyl diphosphate + 8 Isopentenyl diphosphate => 8 Diphosphate + Undecaprenyl diphosphate  (cytosol)
   Genes: WP_062179550.1

42. Isopentenyl-diphosphate D-isomerase, EC 5.3.3.2
   Isopentenyl diphosphate <=> Dimethylallyl diphosphate  (cytosol)
   Genes: WP_062177985.1

43. Erythrose 4-phosphate dehydrogenase, EC 1.2.1.72
   D-Erythrose 4-phosphate + H2O + NAD+ <=> 4-Phospho-D-erythronate + 2 H+ + NADH  (cytosol)
   Genes: WP_062181305.1

44. Erythronate 4-phosphate (4per) dehydrogenase, EC 1.1.1.290
   4-Phospho-D-erythronate + NAD+ <=> H+ + NADH + 2-Oxo-3-hydroxy-4-phosphobutanoate  (cytosol)
   Genes: WP_062175245.1 or WP_062183830.1

45. O-Phospho-4-hydroxy-L-threonine:2-oxoglutarate aminotransferase, EC 2.6.1.52
   L-Glutamate + 2-Oxo-3-hydroxy-4-phosphobutanoate <=> 2-Oxoglutarate + O-Phospho-4-hydroxy-L-threonine  (cytosol)
   Genes: WP_062175244.1

46. 4-Hydroxy-L-threonine synthase, EC 4.2.3.1
   H2O + O-Phospho-4-hydroxy-L-threonine => 4-Hydroxy-L-threonine + Phosphate  (cytosol)
   Genes: WP_062175297.1

47. 4-Hydroxy-L-threonine kinase, EC 2.7.1
   4-Hydroxy-L-threonine + ATP => ADP + H+ + O-Phospho-4-hydroxy-L-threonine  (cytosol)

48. GDP diphosphokinase, EC 2.7.6.5
   ATP + GDP => AMP + H+ + Guanosine 3',5'-bis(diphosphate)  (cytosol)
   Genes: WP_062178574.1

49. Guanosine-3',5'-bis(diphosphate) 3'-diphosphatase, EC 3.1.7.2
   H2O + Guanosine 3',5'-bis(diphosphate) => GDP + Diphosphate  (cytosol)
   Genes: WP_062176149.1 or WP_062178574.1

50. Glutathione oxidoreductase, EC 1.8.1.7
   Oxidized glutathione + H+ + NADPH <=> 2 Reduced glutathione + NADP+  (cytosol)

51. Glutathione hydralase (periplasmic), EC 3.4.19, 3.4.19.13
   Reduced glutathione + H2O => Cys-Gly + L-Glutamate  (periplasm)
   Genes: WP_062182198.1

52. GTP cyclohydrolase I, EC 3.5.4.16
   GTP + H2O => 2-Amino-4-hydroxy-6-(erythro-1,2,3-trihydroxypropyl)dihydropteridine triphosphate + Formate + H+  (cytosol)
   Genes: WP_062177355.1 or WP_062179491.1

53. Dihydroneopterin triphosphate pyrophosphatase, EC 3.6.1.67
   2-Amino-4-hydroxy-6-(erythro-1,2,3-trihydroxypropyl)dihydropteridine triphosphate + H2O => Dihydroneopterin monophosphate + H+ + Diphosphate  (cytosol)
   Genes: WP_062183533.1

54. Dihydroneopterin monophosphate dephosphorylase, EC 3.6.1.-
   Dihydroneopterin monophosphate + H2O => Dihydroneopterin + Phosphate  (cytosol)
   Genes: WP_062183533.1

55. Dihydroneopterin aldolase reversible, EC 4.1.2.25
   Dihydroneopterin <=> 6-hydroxymethyl dihydropterin + Glycolaldehyde  (cytosol)
   Genes: WP_062184058.1

56. 6-hydroxymethyl-dihydropterin pyrophosphokinase, EC 2.7.6.3
   6-hydroxymethyl dihydropterin + ATP => 6-hydroxymethyl-dihydropterin pyrophosphate + AMP + H+  (cytosol)
   Genes: WP_062183124.1

57. GTP cyclohydrolase II (25drapp), EC 3.5.4.25
   GTP + 3 H2O => 2,5-Diamino-6-(ribosylamino)-4-(3H)-pyrimidinone 5'-phosphate + Formate + 2 H+ + Diphosphate  (cytosol)
   Genes: WP_062179960.1

58. Diaminohydroxyphosphoribosylaminopryrimidine deaminase (25drapp), EC 3.5.4.26
   2,5-Diamino-6-(ribosylamino)-4-(3H)-pyrimidinone 5'-phosphate + H+ + H2O => 5-Amino-6-(5'-phosphoribosylamino)uracil + Ammonium  (cytosol)
   Genes: WP_062179559.1

59. 5-amino-6-(5-phosphoribosylamino)uracil reductase, EC 1.1.1.193
   5-Amino-6-(5'-phosphoribosylamino)uracil + H+ + NADPH => 5-Amino-6-(5'-phosphoribitylamino)uracil + NADP+  (cytosol)
   Genes: WP_062179559.1

60. Pyrimidine phosphatase, EC 3.1.3.-
   5-Amino-6-(5'-phosphoribitylamino)uracil + H2O => 4-(1-D-Ribitylamino)-5-aminouracil + Phosphate  (cytosol)

61. GTP diphosphokinase, EC 2.7.6.5
   ATP + GTP => AMP + Guanosine 3'-diphosphate 5'-triphosphate + H+  (cytosol)
   Genes: WP_062178574.1

62. Guanosine 3'-diphosphate 5'-triphosphate 3'-diphosphatase, EC 3.1.7.2
   Guanosine 3'-diphosphate 5'-triphosphate + H2O => GTP + Diphosphate  (cytosol)
   Genes: WP_062176149.1 or WP_062178574.1

63. Guanosine-5'-triphosphate,3'-diphosphate diphosphatase, EC 3.6.1.40
   Guanosine 3'-diphosphate 5'-triphosphate + H2O => H+ + Phosphate + Guanosine 3',5'-bis(diphosphate)  (cytosol)
   Genes: WP_062176572.1

64. Hydroxyethylthiazole kinase, EC 2.7.1.50
   4-Methyl-5-(2-hydroxyethyl)-thiazole + ATP => 4-Methyl-5-(2-phosphoethyl)-thiazole + ADP + H+  (cytosol)
   Genes: WP_062175406.1

65. Thiamine-phosphate diphosphorylase, EC 2.5.1.3
   2-Methyl-4-amino-5-hydroxymethylpyrimidine diphosphate + 4-Methyl-5-(2-phosphoethyl)-thiazole + H+ => Diphosphate + Thiamin monophosphate  (cytosol)
   Genes: WP_062175407.1 or WP_062175409.1

66. Thiamine-phosphate kinase, EC 2.7.4.16
   ATP + Thiamin monophosphate => ADP + Thiamine diphosphate  (cytosol)
   Genes: WP_062175310.1

67. Hydroxymethylpyrimidine kinase (ATP), EC 2.7.1.49
   4-Amino-5-hydroxymethyl-2-methylpyrimidine + ATP => 4-Amino-2-methyl-5-phosphomethylpyrimidine + ADP + H+  (cytosol)
   Genes: WP_062175409.1 or WP_062180409.1

68. Phosphomethylpyrimidine kinase, EC 2.7.4.7
   4-Amino-2-methyl-5-phosphomethylpyrimidine + ATP => 2-Methyl-4-amino-5-hydroxymethylpyrimidine diphosphate + ADP  (cytosol)
   Genes: WP_062175409.1

69. Isochorismate synthase, EC 5.4.4.2
   Chorismate <=> Isochorismate  (cytosol)
   Genes: WP_062180314.1

70. 1-hydroxy-2-methyl-2-(E)-butenyl 4-diphosphate reductase (ipdp), EC 1.17.1.2
   H+ + 1-hydroxy-2-methyl-2-(E)-butenyl 4-diphosphate + NADH => H2O + Isopentenyl diphosphate + NAD+  (cytosol)
   Genes: WP_062183505.1 or WP_062185030.1

71. 3-methyl-2-oxobutanoate hydroxymethyltransferase, EC 2.1.2.11
   3-Methyl-2-oxobutanoate + H2O + 5,10-Methylenetetrahydrofolate => 2-Dehydropantoate + 5,6,7,8-Tetrahydrofolate  (cytosol)
   Genes: WP_062177992.1

72. 2-dehydropantoate 2-reductase, EC 1.1.1.169
   2-Dehydropantoate + H+ + NADPH => NADP+ + (R)-Pantoate  (cytosol)
   Genes: WP_062183848.1

73. NAD diphosphatase, EC 3.6.1.9
   H2O + NAD+ => AMP + 2 H+ + NMN  (cytosol)
   Genes: WP_062178371.1 or WP_062182112.1

74. Nicotinamide-nucleotide adenylyltransferase, EC 2.7.7.18
   ATP + H+ + NMN => NAD+ + Diphosphate  (cytosol)
   Genes: WP_062181255.1

75. NAD kinase, EC 2.7.1.23
   ATP + NAD+ => ADP + H+ + NADP+  (cytosol)
   Genes: WP_062175665.1

76. NAD synthase (nh3), EC 6.3.1.5
   ATP + Deamino-NAD+ + Ammonium => AMP + H+ + NAD+ + Diphosphate  (cytosol)
   Genes: WP_062177595.1

77. Nicotinamidase, EC 3.5.1.19
   H2O + Nicotinamide => Nicotinate + Ammonium  (cytosol)
   Genes: WP_062182046.1

78. Pyridoxal kinase, EC 2.7.1.35
   ATP + Pyridoxal => ADP + H+ + Pyridoxal 5'-phosphate  (cytosol)
   Genes: WP_062180409.1

79. Pyridoxine kinase, EC 2.7.1.35
   ATP + Pyridoxine => ADP + H+ + Pyridoxine 5'-phosphate  (cytosol)
   Genes: WP_062180409.1

80. Ribosylnicotinamide kinase, EC 2.7.1.22
   ATP + N Ribosylnicotinamide C11H15N2O5 => ADP + H+ + NMN  (cytosol)
   Genes: WP_062175779.1

81. O-succinylbenzoate-CoA synthase, EC 4.2.1.113
   2-Succinyl-6-hydroxy-2,4-cyclohexadiene-1-carboxylate => H2O + O-Succinylbenzoate  (cytosol)
   Genes: WP_062180311.1

82. O-succinylbenzoate-CoA ligase, EC 6.2.1.26
   ATP + CoA + O-Succinylbenzoate => AMP + Diphosphate + O-Succinylbenzoyl-CoA  (cytosol)
   Genes: WP_062180309.1

83. Naphthoate synthase, EC 4.1.3.36
   O-Succinylbenzoyl-CoA => CoA + 1,4-Dihydroxy-2-naphthoate  (cytosol)
   Genes: WP_062180312.1

Subsystem: Cofactor and Prosthetic Group Biosynthesis